IMP biosynthesis via salvage pathway in Nocardia farcinica IFM 10152

Class: Purine metabolism. Proteins placed by automatic annotation (unreviewed entries).

Sub-pathway: IMP from hypoxanthine
Step 1 of 1: hypoxanthine phosphoribosyltransferase (EC 2.4.2.8). Genes: hpt (NFA_3890, Q5Z2W0)
  IMP + diphosphate = hypoxanthine + 5-phospho-alpha-D-ribose 1-diphosphate [RHEA:17973]
  GMP + diphosphate = guanine + 5-phospho-alpha-D-ribose 1-diphosphate [RHEA:25424]
